Riboflavin biosynthesis in Primorskyibacter sedentarius

Class: Cofactor biosynthesis. Proteins placed by automatic annotation (unreviewed entries).

Sub-pathway: 2-hydroxy-3-oxobutyl phosphate from D-ribulose 5-phosphate
Step 1 of 1: 3,4-dihydroxy-2-butanone-4-phosphate synthase (EC 4.1.99.12). Genes: ribB (EDD52_103227, A0A4R3JLI0)
  D-ribulose 5-phosphate = (2S)-2-hydroxy-3-oxobutyl phosphate + formate + H(+) [RHEA:18457]

Sub-pathway: 5-amino-6-(D-ribitylamino)uracil from GTP
Step 1 of 4: GTP cyclohydrolase II (EC 3.5.4.25). Genes: ribA (EDD52_104150, A0A4R3JHB6)
  GTP + 4 H2O = 2,5-diamino-6-hydroxy-4-(5-phosphoribosylamino)-pyrimidine + formate + 2 phosphate + 3 H(+) [RHEA:23704]
Step 2 of 4: diaminohydroxyphosphoribosylaminopyrimidine deaminase (EC 3.5.4.26); 5-amino-6-(5-phosphoribosylamino)uracil reductase (EC 1.1.1.193). Genes: EDD52_101349 (A0A4R3JNM7)
  2,5-diamino-6-hydroxy-4-(5-phosphoribosylamino)-pyrimidine + H2O + H(+) = 5-amino-6-(5-phospho-D-ribosylamino)uracil + NH4(+) [RHEA:21868]
  5-amino-6-(5-phospho-D-ribitylamino)uracil + NADP(+) = 5-amino-6-(5-phospho-D-ribosylamino)uracil + NADPH + H(+) [RHEA:17845]

Sub-pathway: riboflavin from 2-hydroxy-3-oxobutyl phosphate and 5-amino-6-(D-ribitylamino)uracil
Step 1 of 2: 6,7-dimethyl-8-ribityllumazine synthase (EC 2.5.1.78). Genes: ribH (EDD52_103226, A0A4R3JHZ7)
  (2S)-2-hydroxy-3-oxobutyl phosphate + 5-amino-6-(D-ribitylamino)uracil = 6,7-dimethyl-8-(1-D-ribityl)lumazine + phosphate + 2 H2O + H(+) [RHEA:26152]
